DTTP biosynthesis in Pisciglobus halotolerans

Class: Pyrimidine metabolism. Proteins placed by automatic annotation (unreviewed entries).

Member: thymidylate synthase (EC 2.1.1.45). Genes: thyA (SAMN04489868_10589, A0A1I3BC64)
  dUMP + (6R)-5,10-methylene-5,6,7,8-tetrahydrofolate = 7,8-dihydrofolate + dTMP [RHEA:12104]
